Organism: Thiohalobacter thiocyanaticus. Proteins placed by automatic annotation (unreviewed entries).

Sub-pathway: pyridoxine 5'-phosphate from D-erythrose 4-phosphate
Step 3 of 5: phosphoserine transaminase (EC 2.6.1.52). Genes: serC (FOKN1_2186, A0A1Z4VSU1), serC (D6C00_14105, A0A426QMP8)
  O-phospho-L-serine + 2-oxoglutarate = 3-phosphooxypyruvate + L-glutamate [RHEA:14329]
  4-(phosphooxy)-L-threonine + 2-oxoglutarate = (R)-3-hydroxy-2-oxo-4-phosphooxybutanoate + L-glutamate [RHEA:16573]
Step 4 of 5: 4-hydroxythreonine-4-phosphate dehydrogenase (EC 1.1.1.262). Genes: pdxA (FOKN1_2876, A0A1Z4VVK6), pdxA (D6C00_10460, A0A426QKQ0)
  4-(phosphooxy)-L-threonine + NAD(+) = 3-amino-2-oxopropyl phosphate + CO2 + NADH [RHEA:32275]
Step 5 of 5: pyridoxine 5'-phosphate synthase (EC 2.6.99.2). Genes: pdxJ (FOKN1_1072, A0A1Z4VPY4), pdxJ (D6C00_03940, A0A426QHF5)
  3-amino-2-oxopropyl phosphate + 1-deoxy-D-xylulose 5-phosphate = pyridoxine 5'-phosphate + phosphate + 2 H2O + H(+) [RHEA:15265]

Pathway: pyridoxine 5'-phosphate biosynthesis (cofactor biosynthesis) in Thiohalobacter thiocyanaticus.
